Organism: Prasinoderma coloniale
Source: MapMan bin assignment (PLAZA 5.0)

Pentakisphosphate (1):
PRCOL_00004287

Polyphosphate (1):
PRCOL_00004618

Bifunctional pyrophosphate phosphatase (1):
PRCOL_00003213

MapMan bin: Multi-process regulation > phosphatidylinositol and inositol phosphate system > biosynthesis > inositol phosphate kinase activities
Identifier: 27.5.1.5
Parent bin: Multi-process regulation > phosphatidylinositol and inositol phosphate system > biosynthesis
Child terms with annotated genes: Multi-process regulation > phosphatidylinositol and inositol phosphate system > biosynthesis > inositol phosphate kinase activities > inositol pentakisphosphate kinase (IPK1) (1); Multi-process regulation > phosphatidylinositol and inositol phosphate system > biosynthesis > inositol phosphate kinase activities > inositol polyphosphate kinase (ITPK) (1); Multi-process regulation > phosphatidylinositol and inositol phosphate system > biosynthesis > inositol phosphate kinase activities > bifunctional inositol pyrophosphate kinase and phosphatase (VIP) (1)
